A KEGG organism pathway
Organism: Pelolinea submarina (Prokaryotes > Bacteria > Chloroflexota > Pelolinea)
Derived from the reference map by orthology, which does not show that the pathway is active here.

[Reactions]
- L-Glutamate <=> Ammonia + 2-Oxoglutarate. L-Glutamate + NAD+ + H2O <=> 2-Oxoglutarate + Ammonia + NADH + H+ (R00243, EC 1.4.1.2). Catalysed by glutamate dehydrogenase: Pelsub_P0254, Pelsub_P0735.
- L-Glutamate <=> Ammonia + 2-Oxoglutarate. L-Glutamate + NADP+ + H2O <=> 2-Oxoglutarate + Ammonia + NADPH + H+ (R00248, EC 1.4.1.13). Catalysed by glutamate synthase (NADPH) large chain: Pelsub_P1877; glutamate synthase (NADPH) small chain: Pelsub_P2795.
- L-Glutamine + 2-Oxoglutarate => L-Glutamate. 2 L-Glutamate + NADP+ <=> L-Glutamine + 2-Oxoglutarate + NADPH + H+ (R00114, EC 1.4.1.13). Catalysed by glutamate synthase (NADPH) large chain: Pelsub_P1877; glutamate synthase (NADPH) small chain: Pelsub_P2795.
- L-Glutamate => L-Glutamine. ATP + L-Glutamate + Ammonia <=> ADP + Orthophosphate + L-Glutamine (R00253, EC 6.3.1.2). Catalysed by glutamine synthetase: Pelsub_P1448.
- L-Glutamine => Ammonia + L-Glutamate. L-Glutamine + H2O <=> L-Glutamate + Ammonia (R00256, EC 6.3.5.5). Catalysed by carbamoyl-phosphate synthase large subunit: Pelsub_P0440; carbamoyl-phosphate synthase small subunit: Pelsub_P0439.
- L-Glutamine => Carbamoyl phosphate. 2 ATP + L-Glutamine + HCO3- + H2O <=> 2 ADP + Orthophosphate + L-Glutamate + Carbamoyl phosphate (R00575, EC 6.3.5.5). Catalysed by carbamoyl-phosphate synthase large subunit: Pelsub_P0440; carbamoyl-phosphate synthase small subunit: Pelsub_P0439.
- L-Glutamine => D-Glucosamine 6-phosphate. L-Glutamine + D-Fructose 6-phosphate <=> L-Glutamate + D-Glucosamine 6-phosphate (R00768, EC 2.6.1.16). Catalysed by glutamine---fructose-6-phosphate transaminase (isomerizing): Pelsub_P0206, Pelsub_P0829, Pelsub_P0882, Pelsub_P1714, Pelsub_P1821, Pelsub_P2303.
- (S)-1-Pyrroline-5-carboxylate <=> L-Glutamate. (S)-1-Pyrroline-5-carboxylate + NAD+ + 2 H2O <=> L-Glutamate + NADH + H+ (R00707, EC 1.2.1.88). Catalysed by 1-pyrroline-5-carboxylate dehydrogenase: Pelsub_P0544.
- (S)-1-Pyrroline-5-carboxylate <=> L-Glutamate. (S)-1-Pyrroline-5-carboxylate + NADP+ + 2 H2O <=> L-Glutamate + NADPH + H+ (R00708, EC 1.2.1.88). Catalysed by 1-pyrroline-5-carboxylate dehydrogenase: Pelsub_P0544.
- L-Aspartate <=> Oxaloacetate. L-Aspartate + 2-Oxoglutarate <=> Oxaloacetate + L-Glutamate (R00355, EC 2.6.1.1). Catalysed by aspartate aminotransferase: Pelsub_P1216.
- L-Aspartate <=> L-Asparagine. ATP + L-Aspartate + L-Glutamine + H2O <=> AMP + Diphosphate + L-Asparagine + L-Glutamate (R00578, EC 6.3.5.4). Catalysed by asparagine synthase (glutamine-hydrolysing): Pelsub_P0634.
- L-Aspartate => N6-(1,2-Dicarboxyethyl)-AMP. GTP + IMP + L-Aspartate <=> GDP + Orthophosphate + N6-(1,2-Dicarboxyethyl)-AMP (R01135, EC 6.3.4.4). Catalysed by adenylosuccinate synthase: Pelsub_P0405.
- N6-(1,2-Dicarboxyethyl)-AMP => Fumarate. N6-(1,2-Dicarboxyethyl)-AMP <=> Fumarate + AMP (R01083, EC 4.3.2.2). Catalysed by adenylosuccinate lyase: Pelsub_P0406.
- L-Aspartate => N-Carbamoyl-L-aspartate. Carbamoyl phosphate + L-Aspartate <=> Orthophosphate + N-Carbamoyl-L-aspartate (R01397, EC 2.1.3.2). Catalysed by aspartate carbamoyltransferase catalytic subunit: Pelsub_P2198, Pelsub_P2399.
- L-Aspartate => N-(L-Arginino)succinate. ATP + L-Citrulline + L-Aspartate <=> AMP + Diphosphate + N-(L-Arginino)succinate (R01954, EC 6.3.4.5). Catalysed by argininosuccinate synthase: Pelsub_P1873.
- N-(L-Arginino)succinate => Fumarate. N-(L-Arginino)succinate <=> Fumarate + L-Arginine (R01086, EC 4.3.2.1). Catalysed by argininosuccinate lyase: Pelsub_P1874.

This pathway is Alanine, aspartate and glutamate metabolism - Pelolinea submarina.
KEGG pathway psub00250
Class: Metabolism > Amino acid metabolism
